EMBL GEMs Desulfosporosinus youngiae DSM 17734: Oxidative Phosphorylation
Organism: Desulfosporosinus youngiae DSM 17734
13 reactions and 16 genes.
The model file names no subsystems; reactions are grouped by the subsystem or pathway that their identifiers have in BiGG, VMH, KEGG or MetaCyc, so a group may be only a fragment of its pathway.

- ATP [cytosol] + H2O [cytosol] + Calcium [extracellular space] -> ADP [cytosol] + Calcium [cytosol] + H+ [cytosol] + Phosphate [cytosol]. Calcium transport via ABC system (EC 3.6.3.8), encoded by WP_007779252.1.
- 2 H+ [cytosol] + Ubiquinone-8 [cytosol] + Formate [periplasm] -> Ubiquinol-8 [cytosol] + CO2 [periplasm] + H+ [periplasm]. Formate dehydrogenase (quinone-8) (periplasm), encoded by WP_007781262.1 and WP_007781264.1.
- 2 H+ [cytosol] + Menaquinone 8 [cytosol] + Formate [periplasm] -> Menaquinol 8 [cytosol] + CO2 [periplasm] + H+ [periplasm]. Formate Dehydrogenase (menaquinone-8) (periplasm), encoded by WP_007781262.1 and WP_007781264.1.
- Glycerol 3-phosphate + Ubiquinone-8 -> Dihydroxyacetone phosphate + Ubiquinol-8 in the cytosol. Glycerol-3-phosphate dehydrogenase (ubiquinone-8), encoded by (WP_007787485.1 and WP_007787486.1) or (WP_007787485.1 and WP_007787486.1 and WP_007787488.1).
- Glycerol 3-phosphate + Menaquinone 8 -> Dihydroxyacetone phosphate + Menaquinol 8 in the cytosol. Glycerol-3-phosphate dehydrogenase (menaquinone-8), encoded by (WP_007787485.1 and WP_007787486.1) or (WP_007787485.1 and WP_007787486.1 and WP_007787488.1).
- 2-Demethylmenaquinone 8 + Glycerol 3-phosphate -> 2-Demethylmenaquinol 8 + Dihydroxyacetone phosphate in the cytosol. Glycerol-3-phosphate dehydrogenase (demethylmenaquinone-8) (EC 1.1.99.5), encoded by (WP_007787485.1 and WP_007787486.1) or (WP_007787485.1 and WP_007787486.1 and WP_007787488.1).
- L-Lactate + Ubiquinone-8 -> Pyruvate + Ubiquinol-8 in the cytosol. L-Lactate dehydrogenase (ubiquinone) (EC 1.1.2.3), encoded by WP_007787509.1 or (WP_007781209.1 and WP_007781212.1 and WP_007781215.1).
- L-Lactate + Menaquinone 8 -> Menaquinol 8 + Pyruvate in the cytosol. L-Lactate dehydrogenase (menaquinone) (EC 1.1.2.3), encoded by WP_007787509.1 or (WP_007781209.1 and WP_007781212.1 and WP_007781215.1).
- H+ + Nicotinamide adenine dinucleotide - reduced + Ubiquinone-8 -> Nicotinamide adenine dinucleotide + Ubiquinol-8 in the cytosol. NADH dehydrogenase (ubiquinone-8 ), encoded by WP_007786043.1.
- 2 H+ [cytosol] + Nitrate [cytosol] + Ubiquinol-8 [cytosol] -> H2O [cytosol] + Nitrite [cytosol] + Ubiquinone-8 [cytosol] + 2 H+ [periplasm]. Nitrate reductase (Ubiquinol-8) (periplasm), no gene assigned.
- 5 H+ + 3 Nicotinamide adenine dinucleotide - reduced + Nitrite -> 2 H2O + 3 Nicotinamide adenine dinucleotide + Ammonium in the cytosol. Nitrite Reductase (NADH) (EC 1.7.1.4), encoded by WP_007784491.1.
- H+ + Nicotinamide adenine dinucleotide phosphate - reduced + Oxidized thioredoxin -> Nicotinamide adenine dinucleotide phosphate + Reduced thioredoxin in the cytosol. Thioredoxin reductase (NADPH) (EC 1.8.1.9), encoded by WP_007781709.1 or WP_007784198.1 or WP_007784716.1 or WP_007787287.1.
- Ubiquinol-8 [cytosol] + 2 H+ [periplasm] + Thiosulfate [periplasm] -> 2 H+ [cytosol] + Ubiquinone-8 [cytosol] + Hydrogen sulfide [periplasm] + Sulfite [periplasm]. Thiosulfate Dehydrogenase ubiquinone 8  periplasm, no gene assigned.